A KEGG organism pathway
Organism: Rhodothermaceae bacterium RA (Prokaryotes > Bacteria > Rhodothermota > unclassified Rhodothermaceae)
The steps and any description are KEGG's general ones. This genome's genes are matched to them by orthology.

Reaction sequence 1:
(1) D-Fructose 6-phosphate <=> D-Mannose 6-phosphate. D-Mannose 6-phosphate <=> D-Fructose 6-phosphate (R00772, EC 5.3.1.8). Catalysed by glucose/mannose-6-phosphate isomerase: AWN76_005185.
(2) D-Mannose 6-phosphate <=> D-Mannose 1-phosphate (R01818, EC 5.4.2.8). Catalysed by phosphomannomutase: AWN76_000745.
(3) D-Mannose 1-phosphate => GDP-mannose. GTP + D-Mannose 1-phosphate <=> Diphosphate + GDP-mannose (R00885, EC 2.7.7.13). Catalysed by mannose-1-phosphate guanylyltransferase: AWN76_009320.

Reaction sequence 2:
(1) GDP-mannose => GDP-4-dehydro-6-deoxy-D-mannose. GDP-mannose <=> GDP-4-dehydro-6-deoxy-D-mannose + H2O (R00888, EC 4.2.1.47). Catalysed by GDPmannose 4,6-dehydratase: AWN76_009225.
(2) GDP-4-dehydro-6-deoxy-D-mannose => GDP-L-fucose. GDP-L-fucose + NADP+ <=> GDP-4-dehydro-6-deoxy-D-mannose + NADPH + H+ (R05692, EC 1.1.1.271). Catalysed by GDP-L-fucose synthase: AWN76_009230.

Further reactions:
- D-Fructose => D-Fructose 6-phosphate. ATP + D-Fructose <=> ADP + D-Fructose 6-phosphate (R00760, EC 2.7.1.4). Catalysed by fructokinase: AWN76_015270, AWN76_014465.
- D-Fructose 6-phosphate => D-Fructose 1,6-bisphosphate. ATP + D-Fructose 6-phosphate <=> ADP + D-Fructose 1,6-bisphosphate (R00756, EC 2.7.1.11). Catalysed by ATP-dependent phosphofructokinase / diphosphate-dependent phosphofructokinase: AWN76_009045, AWN76_013745, AWN76_005345.
- D-Fructose 1,6-bisphosphate => D-Fructose 6-phosphate. D-Fructose 1,6-bisphosphate + H2O <=> D-Fructose 6-phosphate + Orthophosphate (R00762, EC 3.1.3.11). Catalysed by fructose-1,6-bisphosphatase I: AWN76_007770.
- D-Fructose 6-phosphate <=> D-Fructose 1,6-bisphosphate. Diphosphate + D-Fructose 6-phosphate <=> Orthophosphate + D-Fructose 1,6-bisphosphate (R00764, EC 2.7.1.90). Catalysed by ATP-dependent phosphofructokinase / diphosphate-dependent phosphofructokinase: AWN76_009045, AWN76_013745, AWN76_005345.
- D-Fructose 1,6-bisphosphate <=> D-Glyceraldehyde 3-phosphate. D-Fructose 1,6-bisphosphate <=> Glycerone phosphate + D-Glyceraldehyde 3-phosphate (R01068, EC 4.1.2.13). Catalysed by fructose-bisphosphate aldolase, class I: AWN76_001275.
- D-Glyceraldehyde 3-phosphate <=> Glycerone phosphate (R01015, EC 5.3.1.1). Catalysed by triosephosphate isomerase (TIM): AWN76_000290.
- D-Fructose 1-phosphate <=> Glycerone phosphate + D-Glyceraldehyde (R02568, EC 4.1.2.13). Catalysed by fructose-bisphosphate aldolase, class I: AWN76_001275.
- (Alginate)n <=> Oligouronide with 4-deoxy-alpha-L-erythro-hex-4-enopyranuronosyl group (R03706, EC 4.2.2.3). Catalysed by poly(beta-D-mannuronate) lyase: AWN76_018375, AWN76_018380, AWN76_013605.
- L-Rhamnose <=> L-Rhamnulose (R02437, EC 5.3.1.14). Catalysed by L-rhamnose isomerase / sugar isomerase: AWN76_004140.
- L-Rhamnulose => L-Rhamnulose 1-phosphate. ATP + L-Rhamnulose <=> ADP + L-Rhamnulose 1-phosphate (R03014, EC 2.7.1.5). Catalysed by rhamnulokinase: AWN76_002920.
- D-Sorbitol <=> D-Fructose. D-Sorbitol + NAD+ <=> D-Fructose + NADH + H+ (R00875, EC 1.1.1.14). Catalysed by L-iditol 2-dehydrogenase: AWN76_005500.
- alpha-D-Glucose <=> D-Fructose (R00878, EC 5.3.1.5). Catalysed by xylose isomerase: AWN76_004085.

The pathway described above: Fructose and mannose metabolism - Rhodothermaceae bacterium RA
KEGG pathway rbar00051
Class: Metabolism > Carbohydrate metabolism

Modules complete in this genome:
- GDP-L-Fuc biosynthesis, GDP-Man => GDP-L-Fuc (M01016)
- GDP-Man biosynthesis, Fru-6P => GDP-Man (M01000)
